# Monobactam biosynthesis - Salinivirga cyanobacteriivorans
KEGG pathway blq00261
Organism: Salinivirga cyanobacteriivorans (Prokaryotes > Bacteria > Bacteroidota > Salinivirga)
The steps and any description are KEGG's general ones. This genome's genes are matched to them by orthology.
Class: Metabolism > Biosynthesis of other secondary metabolites

Monobactams are beta-lactam antibiotics containing a monocyclic beta-lactam nucleus, which is structurally different from penicillin and cephalosporin core structures with another fused ring. This diagram shows biosynthesis of nocardicin A, a naturally occurring monobactam, via the pentapeptide formed by condensation of L-4-hydroxyphenylglycine (L-pHPG), L-arginine and L-serine. Other naturally occurring monobactams are also shown but the biosynthetic pathway is not yet fully characterized. Sulfazecin and other 3-aminomonobactamic acid derivatives are derived from serine or threonine, and tabtoxinine-beta-lactam is a phytotoxin. Aztreonam, a synthetic monobactam originally isolated as SQ 26,180 from Chromobacterium violaceum, is the first clinically used monobactam.

Reactions
  L-Aspartate => 4-Phospho-L-aspartate. ATP + L-Aspartate <=> ADP + 4-Phospho-L-aspartate (R00480, EC 2.7.2.4). Catalysed by aspartate kinase: lysC_2 (L21SP5_02077), lysC_1 (L21SP5_01234), thrA (L21SP5_01555).
  Sulfate => Adenylyl sulfate. ATP + Sulfate <=> Diphosphate + Adenylyl sulfate (R00529, EC 2.7.7.4). Catalysed by sulfate adenylyltransferase subunit 1: cysNC (L21SP5_03522); sulfate adenylyltransferase subunit 2: cysD (L21SP5_03523).
  Pyruvate + L-Aspartate 4-semialdehyde => (2S,4S)-4-Hydroxy-2,3,4,5-tetrahydrodipicolinate. L-Aspartate 4-semialdehyde + Pyruvate <=> (2S,4S)-4-Hydroxy-2,3,4,5-tetrahydrodipicolinate + H2O (R10147, EC 4.3.3.7). Catalysed by 4-hydroxy-tetrahydrodipicolinate synthase: dapA (L21SP5_03941).
  (2S,4S)-4-Hydroxy-2,3,4,5-tetrahydrodipicolinate => 2,3,4,5-Tetrahydrodipicolinate. 2,3,4,5-Tetrahydrodipicolinate + NAD+ + H2O <=> (2S,4S)-4-Hydroxy-2,3,4,5-tetrahydrodipicolinate + NADH + H+ (R04198, EC 1.17.1.8). Catalysed by 4-hydroxy-tetrahydrodipicolinate reductase: dapB (L21SP5_03488).
  (2S,4S)-4-Hydroxy-2,3,4,5-tetrahydrodipicolinate => 2,3,4,5-Tetrahydrodipicolinate. 2,3,4,5-Tetrahydrodipicolinate + NADP+ + H2O <=> (2S,4S)-4-Hydroxy-2,3,4,5-tetrahydrodipicolinate + NADPH + H+ (R04199, EC 1.17.1.8). Catalysed by 4-hydroxy-tetrahydrodipicolinate reductase: dapB.

Other genes on the map
  asd (L21SP5_01088): Aspartate-semialdehyde dehydrogenase [K00133; EC 1.2.1.11]
